Alternate Carbon Metabolism in Butyrivibrio hungatei NK4A153
Subsystem of EMBL GEMs Butyrivibrio hungatei NK4A153, a genome-scale metabolic model of Butyrivibrio hungatei NK4A153. It holds 68 reactions and 66 genes.
The model file names no subsystems; reactions are grouped by the subsystem or pathway that their identifiers have in BiGG, VMH, KEGG or MetaCyc, so a group may be only a fragment of its pathway.

reaction | equation | compartment | EC | gene rule | PMID
5-dehydro-D-gluconate reductase | 5-Dehydro-D-gluconate + H+ + NADPH ⇌ D-Gluconate + NADP+ | cytosol | 1.1.1.69 | WP_051198974.1 | -
Arabinose-5-phosphate isomerase | D-Ribulose 5-phosphate ⇌ D-Arabinose 5-phosphate | cytosol | 5.3.1.13 | - | -
N-Acetylneuraminate lyase | N-Acetylneuraminate → N-Acetyl-D-mannosamine + Pyruvate | cytosol | 4.1.3.3 | - | -
N-acetyl-D-mannosamine kinase | N-Acetyl-D-mannosamine + ATP → N-Acetyl-D-mannosamine 6-phosphate + ADP + H+ | cytosol | 2.7.1.60 | WP_026656181.1 | -
N-acetylmannosamine 6-phosphate epimerase | N-Acetyl-D-mannosamine 6-phosphate ⇌ N-Acetyl-D-glucosamine 6-phosphate | cytosol | 5.1.3.9 | - | -
N-acetylglucosamine-6-phosphate deacetylase | N-Acetyl-D-glucosamine 6-phosphate + H2O → Acetate + D-Glucosamine 6-phosphate | cytosol | 3.5.1.25 | WP_027209523.1 | -
Methylisocitrate lyase | Methylisocitrate ⇌ Pyruvate + Succinate | cytosol | 4.1.3.30 | - | -
Altronate hydrolase | D-Altronate → 2-Dehydro-3-deoxy-D-gluconate + H2O | cytosol | 4.2.1.7 | WP_027208316.1 | -
2-dehydro-3-deoxygluconokinase | 2-Dehydro-3-deoxy-D-gluconate + ATP → 2-Dehydro-3-deoxy-D-gluconate 6-phosphate + ADP + H+ | cytosol | 2.7.1.45 | WP_026655307.1 | -
L-fucose isomerase | D Arabinose ⇌ D-Ribulose | cytosol | 5.3.1.3 | WP_034500578.1 | -
L-arabinose isomerase | L-Arabinose ⇌ L-Ribulose | cytosol | 5.3.1.4 | WP_026656869.1 | -
L-ribulokinase (L-ribulose) | ATP + L-Ribulose → ADP + H+ + L-Ribulose 5-phosphate | cytosol | 2.7.1.16 | WP_027208922.1 | -
L-ribulose-phosphate 4-epimerase | L-Ribulose 5-phosphate ⇌ D-Xylulose 5-phosphate | cytosol | 5.1.3.4 | WP_026656407.1 | -
3,5-cyclic-nucleotide phosphodiesterase | H2O + Cyclic diguanosine monophosphate → H+ + 5-Phosphoguanylyl(3->5)guanosine | cytosol | - | WP_027208269.1 or WP_051198918.1 or WP_051199051.1 or WP_051199053.1 or WP_081670551.1 or WP_081670745.1 | -
Deoxyribokinase | ATP + Deoxyribose → 2-Deoxy-D-ribose 5-phosphate + ADP + H+ | cytosol | 2.7.1.15 | WP_026656810.1 | -
Deoxyribose-phosphate aldolase | 2-Deoxy-D-ribose 5-phosphate → Acetaldehyde + Glyceraldehyde 3-phosphate | cytosol | 4.1.2.4 | WP_026666969.1 | -
Tagatose-bisphosphate aldolase | D-Tagatose 1,6-biphosphate ⇌ Dihydroxyacetone phosphate + Glyceraldehyde 3-phosphate | cytosol | 4.1.2.40 | - | -
Glycerol-3-phosphate dehydrogenase (NADP) | Glycerol 3-phosphate + NADP+ ⇌ Dihydroxyacetone phosphate + H+ + NADPH | cytosol | 1.1.1.94 | WP_034500574.1 | -
Beta-fructofuranosidase | H2O + Sucrose 6-phosphate → D-Fructose + D-Glucose 6-phosphate | cytosol | 3.2.1.26 | WP_027208693.1 | -
Hexokinase (D-fructose:ATP) | ATP + D-Fructose → ADP + D-Fructose 6-phosphate + H+ | cytosol | 2.7.1.4 | WP_026654173.1 or WP_027208189.1 | -
Mannose-6-phosphate isomerase | D-Mannose 6-phosphate ⇌ D-Fructose 6-phosphate | cytosol | 5.3.1.8 | WP_026655871.1 or WP_027208198.1 or WP_027209436.1 or WP_034501032.1 | -
Xylose isomerase | D-Glucose ⇌ D-Fructose | cytosol | 5.3.1.5 | WP_027209400.1 | -
Phosphoglucomutase | D-Glucose 1-phosphate ⇌ D-Glucose 6-phosphate | cytosol | 5.4.2.5 | WP_026655059.1 | -
Fructose-1-phosphate kinase | ATP + D-Fructose 1-phosphate → ADP + D-Fructose 1,6-bisphosphate + H+ | cytosol | 2.7.1.56 | WP_027209261.1 | -
A-galactosidase (melibiose) | H2O + Melibiose → D-Galactose + D-Glucose | cytosol | 3.2.1.22 | WP_026667289.1 or WP_027208193.1 | -
Galactokinase | ATP + D-Galactose ⇌ ADP + Alpha-D-Galactose 1-phosphate + H+ | cytosol | 2.7.1.6 | WP_026667204.1 | -
Galactitol-1-phosphate dehydrogenase | Galactitol 1-phosphate + NAD+ ⇌ H+ + NADH + D-Tagatose 6-phosphate | cytosol | 1.1.1.251, 1.1.1. | WP_026667124.1 | -
Phosphofructokinase | ATP + D-Tagatose 6-phosphate → ADP + H+ + D-Tagatose 1,6-biphosphate | cytosol | 2.7.1.56 | WP_026656114.1 or WP_026656488.1 or WP_027209284.1 | -
Glycerol kinase | ATP + Glycerol → ADP + Glycerol 3-phosphate + H+ | cytosol | 2.7.1.30 | WP_027208234.1 | -
Glucuronate isomerase (D-glucuronate) | D-Glucuronate ⇌ D-Fructuronate | cytosol | 5.3.1.12 | WP_026654980.1 | -
Mannonate oxidoreductase | D-Mannonate + NAD+ ⇌ D-Fructuronate + H+ + NADH | cytosol | 1.1.1.57 | WP_027208635.1 | -
Glucuronate isomerase (D-galacturonate) | D-Galacturonate ⇌ D-Tagaturonate | cytosol | 5.3.1.12 | WP_026654980.1 | -
Tagaturonate reductase | D-Altronate + NAD+ ⇌ H+ + NADH + D-Tagaturonate | cytosol | 1.1.1.58 | WP_027208293.1 | -
Hexokinase (D-mannose:ATP) | ATP + D-Mannose → ADP + H+ + D-Mannose 6-phosphate | cytosol | 2.7.1.7 | - | -
Phosphomannomutase | D-Mannose 1-phosphate ⇌ D-Mannose 6-phosphate | cytosol | 5.4.2.8 | WP_026655774.1 or WP_027209436.1 | -
Hydroxypyruvate reductase (NADH) | H+ + Hydroxypyruvate + NADH → (R)-Glycerate + NAD+ | cytosol | 1.1.1.81 | WP_026655131.1 | -
Ketoinositol reductase | Myo-Inositol + NADP+ ⇌ H+ + NADPH + 2-Inosose | cytosol | - | WP_051199037.1 | -
B-galactosidase | H2O + Lactose → D-Galactose + D-Glucose | cytosol | 3.2.1.23 | WP_026656151.1 or WP_026656817.1 or WP_027209257.1 | -
B-galactosidase | H2O + Lactose → D-Galactose + D-Glucose | periplasm | 3.2.1.23 | WP_026656151.1 | -
D-mannonate hydrolyase | D-Mannonate → 2-Dehydro-3-deoxy-D-gluconate + H2O | cytosol | 4.2.1.8 | WP_026655518.1 | -
Maltose trehalose isomerase | Trehalose ⇌ Maltose | cytosol | 5.4.99.16 | WP_027209361.1 | -
Amylomaltase (maltotriose) | Maltose + Maltotriose → D-Glucose + Maltotetraose | cytosol | 2.4.1.25 | WP_026667199.1 | -
Amylomaltase (maltotetraose) | Maltose + Maltotetraose → D-Glucose + Maltopentaose | cytosol | 2.4.1.25 | WP_026667199.1 | -
Amylomaltase (maltopentaose) | Maltose + Maltopentaose → D-Glucose + Maltohexaose | cytosol | 2.4.1.25 | WP_026667199.1 | -
Amylomaltase (maltohexaose) | Maltose + Maltohexaose → D-Glucose + Maltoheptaose | cytosol | 2.4.1.25 | WP_026667199.1 | -
Maltodextrin glucosidase (maltoheptaose) | H2O + Maltoheptaose → D-Glucose + Maltohexaose | cytosol | 3.2.1.20 | WP_026667289.1 | -
Maltodextrin glucosidase (maltohexaose) | H2O + Maltohexaose → D-Glucose + Maltopentaose | cytosol | 3.2.1.20 | WP_026667289.1 | -
Maltodextrin glucosidase (maltopentaose) | H2O + Maltopentaose → D-Glucose + Maltotetraose | cytosol | 3.2.1.74 | WP_026667289.1 | -
Maltodextrin glucosidase (maltotetraose) | H2O + Maltotetraose → D-Glucose + Maltotriose | cytosol | - | WP_026654326.1 or WP_026667289.1 | -
Maltodextrin glucosidase (maltotriose) | H2O + Maltotriose → D-Glucose + Maltose | cytosol | 3.2.1.20 | WP_026654326.1 or WP_026667289.1 | -
Maltodextrin phosphorylase (maltopentaose) | Maltopentaose + Phosphate ⇌ D-Glucose 1-phosphate + Maltotetraose | cytosol | 2.4.1.1 | WP_081670681.1 | -
Maltodextrin phosphorylase (maltohexaose) | Maltohexaose + Phosphate ⇌ D-Glucose 1-phosphate + Maltopentaose | cytosol | 2.4.1.1 | WP_081670681.1 | -
Maltodextrin phosphorylase (maltoheptaose) | Maltoheptaose + Phosphate ⇌ D-Glucose 1-phosphate + Maltohexaose | cytosol | 2.4.1.1 | WP_081670681.1 | -
2-Oxobutanoate formate lyase | 2-Oxobutanoate + CoA → Formate + Propanoyl-CoA | cytosol | 2.3.1.54 | WP_027209404.1 or (WP_027209404.1 and WP_027209405.1) | -
2-methylcitrate synthase | H2O + Oxaloacetate + Propanoyl-CoA → 2-Methylcitrate + CoA + H+ | cytosol | 2.3.3.5 | WP_026666968.1 | -
Pyruvate synthase | 2-Oxobutanoate + CoA + Ferredoxin (oxidized form 4:2) ⇌ CO2 + H+ + Propanoyl-CoA + Ferredoxin (reduced form 4:2) | cytosol | - | - | -
3-methyl-2-oxopentanoate dehydrogenase (ferredoxin) | (S)-3-Methyl-2-oxopentanoate + CoA + Ferredoxin (oxidized form 4:2) ⇌ CO2 + H+ + 2-Methylbutanoyl-CoA + Ferredoxin (reduced form 4:2) | cytosol | - | - | -
Phosphate acetyltransferase | Phosphate + Propanoyl-CoA → CoA + Propanoyl phosphate | cytosol | 2.3.1.8 | WP_026655957.1 | -
Propionate kinase | ADP + Propanoyl phosphate ⇌ ATP + Propionate (n-C3:0) | cytosol | 2.7.2.15 | WP_026654975.1 | -
Phenylacetate-CoA ligase | ATP + CoA + Phenylacetic acid → AMP + Phenylacetyl-CoA + Diphosphate | cytosol | 6.2.1.30 | WP_026654908.1 | -
Phosphoglycolate phosphatase | 2-Phosphoglycolate + H2O → Glycolate + Phosphate | cytosol | 3.1.3.18 | WP_027208466.1 or WP_027208720.1 or WP_027209231.1 or WP_034468646.1 | -
Ribokinase | ATP + D-Ribose → ADP + H+ + Alpha-D-Ribose 5-phosphate | cytosol | 2.7.1.15 | - | -
Sucrose hydrolyzing enzyme | H2O + Sucrose → D-Fructose + D-Glucose | cytosol | 3.2.1.48 | WP_027208693.1 or WP_027208778.1 | -
UDPglucose 4-epimerase | UDPglucose ⇌ UDPgalactose | cytosol | 5.1.3.2 | WP_026513913.1 or WP_026667862.1 or WP_027208176.1 or WP_027209066.1 | -
Xylose isomerase | D-Xylose ⇌ D-Xylulose | cytosol | 5.3.1.5 | WP_027209400.1 | -
Xylulokinase | ATP + D-Xylulose → ADP + H+ + D-Xylulose 5-phosphate | cytosol | 2.7.1.17 | WP_027208400.1 | -
L-xylulokinase | ATP + L-Xylulose → ADP + H+ + L-Xylulose 5-phosphate | cytosol | 2.7.1.53 | - | -
L-xylulose 5-phosphate 3-epimerase | L-Xylulose 5-phosphate → L-Ribulose 5-phosphate | cytosol | 5.1.3.22 | WP_026656407.1 | -

Genes: WP_051198974.1, WP_027209523.1, WP_027208316.1, WP_026667199.1, WP_026656181.1, WP_034500578.1, WP_026656869.1, WP_027208269.1, WP_051198918.1, WP_051199051.1, WP_051199053.1, WP_081670551.1, WP_081670745.1, WP_026655307.1, WP_026656810.1, WP_026666969.1, WP_027208693.1, WP_027209261.1, WP_034500574.1, WP_026667204.1, WP_026667289.1, WP_027208193.1, WP_026667124.1, WP_027208234.1, WP_026654980.1, WP_026654173.1, WP_027208189.1, WP_026655131.1, WP_051199037.1, WP_026656151.1, WP_026656817.1, WP_027209257.1, WP_026655871.1, WP_027208198.1, WP_027209436.1, WP_034501032.1, WP_027208635.1, WP_026666968.1, WP_026654326.1, WP_081670681.1, WP_026655518.1, WP_027209361.1, WP_027209404.1, WP_027209405.1, WP_026654908.1, WP_026656114.1, WP_026656488.1, WP_027209284.1, WP_027208466.1, WP_027208720.1, WP_027209231.1, WP_034468646.1, WP_026655059.1, WP_026655774.1, WP_026654975.1, WP_026655957.1, WP_027208922.1, WP_026656407.1, WP_027208778.1, WP_027208293.1, WP_026513913.1, WP_026667862.1, WP_027208176.1, WP_027209066.1, WP_027209400.1, WP_027208400.1